Purine nucleoside salvage in Streptomyces populi

Class: Purine metabolism. Proteins placed by automatic annotation (unreviewed entries).

Member: purine-nucleoside phosphorylase (EC 2.4.2.1). Genes: CW362_38470 (A0A2I0SCX6)
  a purine D-ribonucleoside + phosphate = a purine nucleobase + alpha-D-ribose 1-phosphate [RHEA:19805]
Member: purine-nucleoside phosphorylase (EC 2.4.2.1). Genes: CW362_40855 (A0A2I0SBU4)
  a purine 2'-deoxy-D-ribonucleoside + phosphate = a purine nucleobase + 2-deoxy-alpha-D-ribose 1-phosphate [RHEA:36431]
